A KEGG organism pathway
Organism: Oligella urethralis (Prokaryotes > Bacteria > Betaproteobacteria > Oligella)
Derived from the reference map by orthology, which does not show that the pathway is active here.

## Genes
* mutS (CEQ07_07790): DNA mismatch repair protein MutS [K03555]
* CEQ07_03140: DNA mismatch repair endonuclease MutL [K03572]
* CEQ07_04050: DNA helicase II [K03657; EC 5.6.2.4]
* CEQ07_11435: ATP-dependent helicase [K03657; EC 5.6.2.4]
* xseA (CEQ07_08130): exodeoxyribonuclease VII large subunit [K03601; EC 3.1.11.6]
* CEQ07_06985: exodeoxyribonuclease VII small subunit [K03602; EC 3.1.11.6]
* recJ (CEQ07_04935): single-stranded-DNA-specific exonuclease RecJ [K07462; EC 3.1.-.-]
* CEQ07_00325: single-stranded DNA-binding protein [K03111]
* CEQ07_03815: single-stranded DNA-binding protein [K03111]
* CEQ07_07875: single-stranded DNA-binding protein [K03111]
* CEQ07_04075: DNA polymerase III subunit alpha [K02337; EC 2.7.7.7]
* CEQ07_11405: DNA polymerase III subunit beta [K02338; EC 2.7.7.7]
* CEQ07_03205: DNA polymerase III subunit gamma/tau [K02343; EC 2.7.7.7]
* holA (CEQ07_07035): DNA polymerase III subunit delta [K02340; EC 2.7.7.7]
* holB (CEQ07_05810): DNA polymerase III subunit delta' [K02341; EC 2.7.7.7]
* CEQ07_00695: 3'-5' exonuclease [K02342; EC 2.7.7.7]
* CEQ07_02460: DNA polymerase III subunit epsilon [K02342; EC 2.7.7.7]
* CEQ07_08870: DNA polymerase III subunit chi [K02339; EC 2.7.7.7]
* ligA (CEQ07_06325): DNA ligase [K01972; EC 6.5.1.2]
* CEQ07_00210: modification methylase [K06223; EC 2.1.1.72]

The pathway described above: Mismatch repair - Oligella urethralis
KEGG pathway our03430
Class: Genetic Information Processing > Replication and repair
